5-phospho-alpha-D-ribose 1-diphosphate biosynthesis in Acrocarpospora pleiomorpha

Class: Metabolic intermediate biosynthesis. Proteins placed by automatic annotation (unreviewed entries).

Sub-pathway: 5-phospho-alpha-D-ribose 1-diphosphate from D-ribose 5-phosphate (route I)
Step 1 of 1: ribose-phosphate diphosphokinase (EC 2.7.6.1). Genes: prs (Aple_102520, A0A5M3Y202)
  D-ribose 5-phosphate + ATP = 5-phospho-alpha-D-ribose 1-diphosphate + AMP + H(+) [RHEA:15609]
